CDP-diacylglycerol biosynthesis in Mandrillus leucophaeus

Class: Phospholipid metabolism. Proteins placed by automatic annotation (unreviewed entries).

Sub-pathway: CDP-diacylglycerol from sn-glycerol 3-phosphate
Step 1 of 3: glycerol-3-phosphate 1-O-acyltransferase (EC 2.3.1.15). Genes: ENSMLEG00000030336.1 (A0A2K5Y9X0)
  sn-glycerol 3-phosphate + an acyl-CoA = a 1-acyl-sn-glycero-3-phosphate + CoA [RHEA:15325]
  sn-glycerol 3-phosphate + hexadecanoyl-CoA = 1-hexadecanoyl-sn-glycero-3-phosphate + CoA [RHEA:35723]
  sn-glycerol 3-phosphate + (9Z)-octadecenoyl-CoA = 1-(9Z-octadecenoyl)-sn-glycero-3-phosphate + CoA [RHEA:37199]
  dodecanoyl-CoA + sn-glycerol 3-phosphate = 1-dodecanoyl-sn-glycerol 3-phosphate + CoA [RHEA:35727]
  (9Z,12Z)-octadecadienoyl-CoA + sn-glycerol 3-phosphate = 1-(9Z,12Z)-octadecadienoyl-sn-glycero-3-phosphate + CoA [RHEA:37203]
  sn-glycerol 3-phosphate + octadecanoyl-CoA = 1-octadecanoyl-sn-glycero-3-phosphate + CoA [RHEA:37195]
  1-acyl-sn-glycero-3-phospho-(1'-sn-glycerol) + an acyl-CoA = a 1,2-diacyl-sn-glycero-3-phospho-(1'-sn-glycerol) + CoA [RHEA:33203]
Step 1 of 3: glycerol-3-phosphate 1-O-acyltransferase (EC 2.3.1.15). Genes: ENSMLEG00000030336.1 (A0A2K5Y9V9)
  sn-glycerol 3-phosphate + an acyl-CoA = a 1-acyl-sn-glycero-3-phosphate + CoA [RHEA:15325]
  sn-glycerol 3-phosphate + hexadecanoyl-CoA = 1-hexadecanoyl-sn-glycero-3-phosphate + CoA [RHEA:35723]
  sn-glycerol 3-phosphate + (9Z)-octadecenoyl-CoA = 1-(9Z-octadecenoyl)-sn-glycero-3-phosphate + CoA [RHEA:37199]
  (9Z,12Z)-octadecadienoyl-CoA + sn-glycerol 3-phosphate = 1-(9Z,12Z)-octadecadienoyl-sn-glycero-3-phosphate + CoA [RHEA:37203]
  dodecanoyl-CoA + sn-glycerol 3-phosphate = 1-dodecanoyl-sn-glycerol 3-phosphate + CoA [RHEA:35727]
  sn-glycerol 3-phosphate + octadecanoyl-CoA = 1-octadecanoyl-sn-glycero-3-phosphate + CoA [RHEA:37195]
  1-acyl-sn-glycero-3-phospho-(1'-sn-glycerol) + an acyl-CoA = a 1,2-diacyl-sn-glycero-3-phospho-(1'-sn-glycerol) + CoA [RHEA:33203]
Step 3 of 3: phosphatidate cytidylyltransferase (EC 2.7.7.41). Genes: ENSMLEG00000029636.1 (A0A2K5Y5S2)
  a 1,2-diacyl-sn-glycero-3-phosphate + CTP + H(+) = a CDP-1,2-diacyl-sn-glycerol + diphosphate [RHEA:16229]
Step 3 of 3: phosphatidate cytidylyltransferase (EC 2.7.7.41). Genes: ENSMLEG00000038190.1 (A0A2K5ZJL4)
  a 1,2-diacyl-sn-glycero-3-phosphate + CTP + H(+) = a CDP-1,2-diacyl-sn-glycerol + diphosphate [RHEA:16229]
  1,2-di-(5Z,8Z,11Z,14Z)-eicosatetraenoyl-sn-glycero-3-phosphate + CTP + H(+) = 1,2-di-(5Z,8Z,11Z,14Z-eicosatetraenoyl)-sn-glycero-3-cytidine-5'-diphosphate + diphosphate [RHEA:45656]
  1-octadecanoyl-2-(9Z,12Z-octadecadienoyl)-sn-glycero-3-phosphate + CTP + H(+) = 1-octadecanoyl-2-(9Z,12Z-octadecadienoyl)-sn-glycero-3-cytidine-5'-diphosphate + diphosphate [RHEA:45660]
  1,2-di-(9Z,12Z-octadecadienoyl)-sn-glycero-3-phosphate + CTP + H(+) = 1,2-di-(9Z,12Z-octadecadienoyl)-sn-glycero-3-cytidine-5'-diphosphate + diphosphate [RHEA:45672]
  1-octadecanoyl-2-(9Z-octadecenoyl)-sn-glycero-3-phosphate + CTP + H(+) = 1-octadecanoyl-2-(9Z-octadecenoyl)-sn-glycero-3-cytidine-5'-diphosphate + diphosphate [RHEA:45664]
  1-octadecanoyl-2-(5Z,8Z,11Z,14Z-eicosatetraenoyl)-sn-glycero-3-phosphate + CTP + H(+) = 1-octadecanoyl-2-(5Z,8Z,11Z,14Z-eicosatetraenoyl)-sn-glycero-3-cytidine-5'-diphosphate + diphosphate [RHEA:45648]
  1-octadecanoyl-2-(4Z,7Z,10Z,13Z,16Z,19Z-docosahexaenoyl)-sn-glycero-3-phosphate + CTP + H(+) = 1-octadecanoyl-2-(4Z,7Z,10Z,13Z,16Z,19Z-docosahexaenoyl)-sn-glycero-3-cytidine-5'-diphosphate + diphosphate [RHEA:45668]
  1-hexadecanoyl-2-(5Z,8Z,11Z,14Z-eicosatetraenoyl)-sn-glycero-3-phosphate + CTP + H(+) = 1-hexadecanoyl-2-(5Z,8Z,11Z,14Z-eicosatetraenoyl)-sn-glycero-3-cytidine-5'-diphosphate + diphosphate [RHEA:45652]
  1,2-di-(9Z-octadecenoyl)-sn-glycero-3-phosphate + CTP + H(+) = 1,2-di-(9Z-octadecenoyl)-sn-glycero-3-cytidine-5'-diphosphate + diphosphate [RHEA:45676]
Step 3 of 3: phosphatidate cytidylyltransferase (EC 2.7.7.41). Genes: ENSMLEG00000038190.1 (A0A2K5ZJM1)
  a 1,2-diacyl-sn-glycero-3-phosphate + CTP + H(+) = a CDP-1,2-diacyl-sn-glycerol + diphosphate [RHEA:16229]
  1,2-di-(5Z,8Z,11Z,14Z)-eicosatetraenoyl-sn-glycero-3-phosphate + CTP + H(+) = 1,2-di-(5Z,8Z,11Z,14Z-eicosatetraenoyl)-sn-glycero-3-cytidine-5'-diphosphate + diphosphate [RHEA:45656]
  1-octadecanoyl-2-(9Z-octadecenoyl)-sn-glycero-3-phosphate + CTP + H(+) = 1-octadecanoyl-2-(9Z-octadecenoyl)-sn-glycero-3-cytidine-5'-diphosphate + diphosphate [RHEA:45664]
  1,2-di-(9Z,12Z-octadecadienoyl)-sn-glycero-3-phosphate + CTP + H(+) = 1,2-di-(9Z,12Z-octadecadienoyl)-sn-glycero-3-cytidine-5'-diphosphate + diphosphate [RHEA:45672]
  1,2-di-(9Z-octadecenoyl)-sn-glycero-3-phosphate + CTP + H(+) = 1,2-di-(9Z-octadecenoyl)-sn-glycero-3-cytidine-5'-diphosphate + diphosphate [RHEA:45676]
  1-octadecanoyl-2-(9Z,12Z-octadecadienoyl)-sn-glycero-3-phosphate + CTP + H(+) = 1-octadecanoyl-2-(9Z,12Z-octadecadienoyl)-sn-glycero-3-cytidine-5'-diphosphate + diphosphate [RHEA:45660]
  1-octadecanoyl-2-(5Z,8Z,11Z,14Z-eicosatetraenoyl)-sn-glycero-3-phosphate + CTP + H(+) = 1-octadecanoyl-2-(5Z,8Z,11Z,14Z-eicosatetraenoyl)-sn-glycero-3-cytidine-5'-diphosphate + diphosphate [RHEA:45648]
  1-hexadecanoyl-2-(5Z,8Z,11Z,14Z-eicosatetraenoyl)-sn-glycero-3-phosphate + CTP + H(+) = 1-hexadecanoyl-2-(5Z,8Z,11Z,14Z-eicosatetraenoyl)-sn-glycero-3-cytidine-5'-diphosphate + diphosphate [RHEA:45652]
  1-octadecanoyl-2-(4Z,7Z,10Z,13Z,16Z,19Z-docosahexaenoyl)-sn-glycero-3-phosphate + CTP + H(+) = 1-octadecanoyl-2-(4Z,7Z,10Z,13Z,16Z,19Z-docosahexaenoyl)-sn-glycero-3-cytidine-5'-diphosphate + diphosphate [RHEA:45668]
Step 3 of 3: phosphatidate cytidylyltransferase (EC 2.7.7.41). Genes: ENSMLEG00000038399.1 (A0A2K5ZKQ2)
  a 1,2-diacyl-sn-glycero-3-phosphate + CTP + H(+) = a CDP-1,2-diacyl-sn-glycerol + diphosphate [RHEA:16229]
  1,2-di-(5Z,8Z,11Z,14Z)-eicosatetraenoyl-sn-glycero-3-phosphate + CTP + H(+) = 1,2-di-(5Z,8Z,11Z,14Z-eicosatetraenoyl)-sn-glycero-3-cytidine-5'-diphosphate + diphosphate [RHEA:45656]
  1-octadecanoyl-2-(4Z,7Z,10Z,13Z,16Z,19Z-docosahexaenoyl)-sn-glycero-3-phosphate + CTP + H(+) = 1-octadecanoyl-2-(4Z,7Z,10Z,13Z,16Z,19Z-docosahexaenoyl)-sn-glycero-3-cytidine-5'-diphosphate + diphosphate [RHEA:45668]
  1,2-di-(9Z-octadecenoyl)-sn-glycero-3-phosphate + CTP + H(+) = 1,2-di-(9Z-octadecenoyl)-sn-glycero-3-cytidine-5'-diphosphate + diphosphate [RHEA:45676]
  1-hexadecanoyl-2-(5Z,8Z,11Z,14Z-eicosatetraenoyl)-sn-glycero-3-phosphate + CTP + H(+) = 1-hexadecanoyl-2-(5Z,8Z,11Z,14Z-eicosatetraenoyl)-sn-glycero-3-cytidine-5'-diphosphate + diphosphate [RHEA:45652]
  1-octadecanoyl-2-(5Z,8Z,11Z,14Z-eicosatetraenoyl)-sn-glycero-3-phosphate + CTP + H(+) = 1-octadecanoyl-2-(5Z,8Z,11Z,14Z-eicosatetraenoyl)-sn-glycero-3-cytidine-5'-diphosphate + diphosphate [RHEA:45648]
  1-octadecanoyl-2-(9Z,12Z-octadecadienoyl)-sn-glycero-3-phosphate + CTP + H(+) = 1-octadecanoyl-2-(9Z,12Z-octadecadienoyl)-sn-glycero-3-cytidine-5'-diphosphate + diphosphate [RHEA:45660]
  1,2-di-(9Z,12Z-octadecadienoyl)-sn-glycero-3-phosphate + CTP + H(+) = 1,2-di-(9Z,12Z-octadecadienoyl)-sn-glycero-3-cytidine-5'-diphosphate + diphosphate [RHEA:45672]
  1-octadecanoyl-2-(9Z-octadecenoyl)-sn-glycero-3-phosphate + CTP + H(+) = 1-octadecanoyl-2-(9Z-octadecenoyl)-sn-glycero-3-cytidine-5'-diphosphate + diphosphate [RHEA:45664]
Step 3 of 3: phosphatidate cytidylyltransferase (EC 2.7.7.41). Genes: ENSMLEG00000038399.1 (A0A2K5ZKX6)
  a 1,2-diacyl-sn-glycero-3-phosphate + CTP + H(+) = a CDP-1,2-diacyl-sn-glycerol + diphosphate [RHEA:16229]
  1-octadecanoyl-2-(4Z,7Z,10Z,13Z,16Z,19Z-docosahexaenoyl)-sn-glycero-3-phosphate + CTP + H(+) = 1-octadecanoyl-2-(4Z,7Z,10Z,13Z,16Z,19Z-docosahexaenoyl)-sn-glycero-3-cytidine-5'-diphosphate + diphosphate [RHEA:45668]
  1,2-di-(9Z,12Z-octadecadienoyl)-sn-glycero-3-phosphate + CTP + H(+) = 1,2-di-(9Z,12Z-octadecadienoyl)-sn-glycero-3-cytidine-5'-diphosphate + diphosphate [RHEA:45672]
  1,2-di-(9Z-octadecenoyl)-sn-glycero-3-phosphate + CTP + H(+) = 1,2-di-(9Z-octadecenoyl)-sn-glycero-3-cytidine-5'-diphosphate + diphosphate [RHEA:45676]
  1-octadecanoyl-2-(5Z,8Z,11Z,14Z-eicosatetraenoyl)-sn-glycero-3-phosphate + CTP + H(+) = 1-octadecanoyl-2-(5Z,8Z,11Z,14Z-eicosatetraenoyl)-sn-glycero-3-cytidine-5'-diphosphate + diphosphate [RHEA:45648]
  1,2-di-(5Z,8Z,11Z,14Z)-eicosatetraenoyl-sn-glycero-3-phosphate + CTP + H(+) = 1,2-di-(5Z,8Z,11Z,14Z-eicosatetraenoyl)-sn-glycero-3-cytidine-5'-diphosphate + diphosphate [RHEA:45656]
  1-octadecanoyl-2-(9Z-octadecenoyl)-sn-glycero-3-phosphate + CTP + H(+) = 1-octadecanoyl-2-(9Z-octadecenoyl)-sn-glycero-3-cytidine-5'-diphosphate + diphosphate [RHEA:45664]
  1-hexadecanoyl-2-(5Z,8Z,11Z,14Z-eicosatetraenoyl)-sn-glycero-3-phosphate + CTP + H(+) = 1-hexadecanoyl-2-(5Z,8Z,11Z,14Z-eicosatetraenoyl)-sn-glycero-3-cytidine-5'-diphosphate + diphosphate [RHEA:45652]
  1-octadecanoyl-2-(9Z,12Z-octadecadienoyl)-sn-glycero-3-phosphate + CTP + H(+) = 1-octadecanoyl-2-(9Z,12Z-octadecadienoyl)-sn-glycero-3-cytidine-5'-diphosphate + diphosphate [RHEA:45660]
Step 3 of 3: phosphatidate cytidylyltransferase (EC 2.7.7.41). Genes: ENSMLEG00000038190.1 (A0A2K5ZJM7)
  a 1,2-diacyl-sn-glycero-3-phosphate + CTP + H(+) = a CDP-1,2-diacyl-sn-glycerol + diphosphate [RHEA:16229]
  1,2-di-(9Z,12Z-octadecadienoyl)-sn-glycero-3-phosphate + CTP + H(+) = 1,2-di-(9Z,12Z-octadecadienoyl)-sn-glycero-3-cytidine-5'-diphosphate + diphosphate [RHEA:45672]
  1,2-di-(5Z,8Z,11Z,14Z)-eicosatetraenoyl-sn-glycero-3-phosphate + CTP + H(+) = 1,2-di-(5Z,8Z,11Z,14Z-eicosatetraenoyl)-sn-glycero-3-cytidine-5'-diphosphate + diphosphate [RHEA:45656]
  1-octadecanoyl-2-(5Z,8Z,11Z,14Z-eicosatetraenoyl)-sn-glycero-3-phosphate + CTP + H(+) = 1-octadecanoyl-2-(5Z,8Z,11Z,14Z-eicosatetraenoyl)-sn-glycero-3-cytidine-5'-diphosphate + diphosphate [RHEA:45648]
  1-octadecanoyl-2-(9Z-octadecenoyl)-sn-glycero-3-phosphate + CTP + H(+) = 1-octadecanoyl-2-(9Z-octadecenoyl)-sn-glycero-3-cytidine-5'-diphosphate + diphosphate [RHEA:45664]
  1-octadecanoyl-2-(4Z,7Z,10Z,13Z,16Z,19Z-docosahexaenoyl)-sn-glycero-3-phosphate + CTP + H(+) = 1-octadecanoyl-2-(4Z,7Z,10Z,13Z,16Z,19Z-docosahexaenoyl)-sn-glycero-3-cytidine-5'-diphosphate + diphosphate [RHEA:45668]
  1,2-di-(9Z-octadecenoyl)-sn-glycero-3-phosphate + CTP + H(+) = 1,2-di-(9Z-octadecenoyl)-sn-glycero-3-cytidine-5'-diphosphate + diphosphate [RHEA:45676]
  1-octadecanoyl-2-(9Z,12Z-octadecadienoyl)-sn-glycero-3-phosphate + CTP + H(+) = 1-octadecanoyl-2-(9Z,12Z-octadecadienoyl)-sn-glycero-3-cytidine-5'-diphosphate + diphosphate [RHEA:45660]
  1-hexadecanoyl-2-(5Z,8Z,11Z,14Z-eicosatetraenoyl)-sn-glycero-3-phosphate + CTP + H(+) = 1-hexadecanoyl-2-(5Z,8Z,11Z,14Z-eicosatetraenoyl)-sn-glycero-3-cytidine-5'-diphosphate + diphosphate [RHEA:45652]
Step 3 of 3: phosphatidate cytidylyltransferase (EC 2.7.7.41). Genes: ENSMLEG00000038399.1 (A0A2K5ZKS1)
  a 1,2-diacyl-sn-glycero-3-phosphate + CTP + H(+) = a CDP-1,2-diacyl-sn-glycerol + diphosphate [RHEA:16229]
  1,2-di-(9Z-octadecenoyl)-sn-glycero-3-phosphate + CTP + H(+) = 1,2-di-(9Z-octadecenoyl)-sn-glycero-3-cytidine-5'-diphosphate + diphosphate [RHEA:45676]
  1-hexadecanoyl-2-(5Z,8Z,11Z,14Z-eicosatetraenoyl)-sn-glycero-3-phosphate + CTP + H(+) = 1-hexadecanoyl-2-(5Z,8Z,11Z,14Z-eicosatetraenoyl)-sn-glycero-3-cytidine-5'-diphosphate + diphosphate [RHEA:45652]
  1-octadecanoyl-2-(4Z,7Z,10Z,13Z,16Z,19Z-docosahexaenoyl)-sn-glycero-3-phosphate + CTP + H(+) = 1-octadecanoyl-2-(4Z,7Z,10Z,13Z,16Z,19Z-docosahexaenoyl)-sn-glycero-3-cytidine-5'-diphosphate + diphosphate [RHEA:45668]
  1-octadecanoyl-2-(9Z-octadecenoyl)-sn-glycero-3-phosphate + CTP + H(+) = 1-octadecanoyl-2-(9Z-octadecenoyl)-sn-glycero-3-cytidine-5'-diphosphate + diphosphate [RHEA:45664]
  1,2-di-(9Z,12Z-octadecadienoyl)-sn-glycero-3-phosphate + CTP + H(+) = 1,2-di-(9Z,12Z-octadecadienoyl)-sn-glycero-3-cytidine-5'-diphosphate + diphosphate [RHEA:45672]
  1-octadecanoyl-2-(9Z,12Z-octadecadienoyl)-sn-glycero-3-phosphate + CTP + H(+) = 1-octadecanoyl-2-(9Z,12Z-octadecadienoyl)-sn-glycero-3-cytidine-5'-diphosphate + diphosphate [RHEA:45660]
  1-octadecanoyl-2-(5Z,8Z,11Z,14Z-eicosatetraenoyl)-sn-glycero-3-phosphate + CTP + H(+) = 1-octadecanoyl-2-(5Z,8Z,11Z,14Z-eicosatetraenoyl)-sn-glycero-3-cytidine-5'-diphosphate + diphosphate [RHEA:45648]
  1,2-di-(5Z,8Z,11Z,14Z)-eicosatetraenoyl-sn-glycero-3-phosphate + CTP + H(+) = 1,2-di-(5Z,8Z,11Z,14Z-eicosatetraenoyl)-sn-glycero-3-cytidine-5'-diphosphate + diphosphate [RHEA:45656]
Step 3 of 3: phosphatidate cytidylyltransferase (EC 2.7.7.41). Genes: ENSMLEG00000038399.1 (A0A2K5ZKP5)
  a 1,2-diacyl-sn-glycero-3-phosphate + CTP + H(+) = a CDP-1,2-diacyl-sn-glycerol + diphosphate [RHEA:16229]
  1,2-di-(9Z-octadecenoyl)-sn-glycero-3-phosphate + CTP + H(+) = 1,2-di-(9Z-octadecenoyl)-sn-glycero-3-cytidine-5'-diphosphate + diphosphate [RHEA:45676]
  1-octadecanoyl-2-(4Z,7Z,10Z,13Z,16Z,19Z-docosahexaenoyl)-sn-glycero-3-phosphate + CTP + H(+) = 1-octadecanoyl-2-(4Z,7Z,10Z,13Z,16Z,19Z-docosahexaenoyl)-sn-glycero-3-cytidine-5'-diphosphate + diphosphate [RHEA:45668]
  1-octadecanoyl-2-(9Z,12Z-octadecadienoyl)-sn-glycero-3-phosphate + CTP + H(+) = 1-octadecanoyl-2-(9Z,12Z-octadecadienoyl)-sn-glycero-3-cytidine-5'-diphosphate + diphosphate [RHEA:45660]
  1-octadecanoyl-2-(9Z-octadecenoyl)-sn-glycero-3-phosphate + CTP + H(+) = 1-octadecanoyl-2-(9Z-octadecenoyl)-sn-glycero-3-cytidine-5'-diphosphate + diphosphate [RHEA:45664]
  1,2-di-(5Z,8Z,11Z,14Z)-eicosatetraenoyl-sn-glycero-3-phosphate + CTP + H(+) = 1,2-di-(5Z,8Z,11Z,14Z-eicosatetraenoyl)-sn-glycero-3-cytidine-5'-diphosphate + diphosphate [RHEA:45656]
  1-octadecanoyl-2-(5Z,8Z,11Z,14Z-eicosatetraenoyl)-sn-glycero-3-phosphate + CTP + H(+) = 1-octadecanoyl-2-(5Z,8Z,11Z,14Z-eicosatetraenoyl)-sn-glycero-3-cytidine-5'-diphosphate + diphosphate [RHEA:45648]
  1-hexadecanoyl-2-(5Z,8Z,11Z,14Z-eicosatetraenoyl)-sn-glycero-3-phosphate + CTP + H(+) = 1-hexadecanoyl-2-(5Z,8Z,11Z,14Z-eicosatetraenoyl)-sn-glycero-3-cytidine-5'-diphosphate + diphosphate [RHEA:45652]
  1,2-di-(9Z,12Z-octadecadienoyl)-sn-glycero-3-phosphate + CTP + H(+) = 1,2-di-(9Z,12Z-octadecadienoyl)-sn-glycero-3-cytidine-5'-diphosphate + diphosphate [RHEA:45672]
Step 3 of 3: phosphatidate cytidylyltransferase (EC 2.7.7.41). Genes: ENSMLEG00000038190.1 (A0A2K5ZJM0)
  a 1,2-diacyl-sn-glycero-3-phosphate + CTP + H(+) = a CDP-1,2-diacyl-sn-glycerol + diphosphate [RHEA:16229]
  1,2-di-(9Z-octadecenoyl)-sn-glycero-3-phosphate + CTP + H(+) = 1,2-di-(9Z-octadecenoyl)-sn-glycero-3-cytidine-5'-diphosphate + diphosphate [RHEA:45676]
  1-octadecanoyl-2-(4Z,7Z,10Z,13Z,16Z,19Z-docosahexaenoyl)-sn-glycero-3-phosphate + CTP + H(+) = 1-octadecanoyl-2-(4Z,7Z,10Z,13Z,16Z,19Z-docosahexaenoyl)-sn-glycero-3-cytidine-5'-diphosphate + diphosphate [RHEA:45668]
  1,2-di-(9Z,12Z-octadecadienoyl)-sn-glycero-3-phosphate + CTP + H(+) = 1,2-di-(9Z,12Z-octadecadienoyl)-sn-glycero-3-cytidine-5'-diphosphate + diphosphate [RHEA:45672]
  1-octadecanoyl-2-(9Z,12Z-octadecadienoyl)-sn-glycero-3-phosphate + CTP + H(+) = 1-octadecanoyl-2-(9Z,12Z-octadecadienoyl)-sn-glycero-3-cytidine-5'-diphosphate + diphosphate [RHEA:45660]
  1-octadecanoyl-2-(5Z,8Z,11Z,14Z-eicosatetraenoyl)-sn-glycero-3-phosphate + CTP + H(+) = 1-octadecanoyl-2-(5Z,8Z,11Z,14Z-eicosatetraenoyl)-sn-glycero-3-cytidine-5'-diphosphate + diphosphate [RHEA:45648]
  1-hexadecanoyl-2-(5Z,8Z,11Z,14Z-eicosatetraenoyl)-sn-glycero-3-phosphate + CTP + H(+) = 1-hexadecanoyl-2-(5Z,8Z,11Z,14Z-eicosatetraenoyl)-sn-glycero-3-cytidine-5'-diphosphate + diphosphate [RHEA:45652]
  1,2-di-(5Z,8Z,11Z,14Z)-eicosatetraenoyl-sn-glycero-3-phosphate + CTP + H(+) = 1,2-di-(5Z,8Z,11Z,14Z-eicosatetraenoyl)-sn-glycero-3-cytidine-5'-diphosphate + diphosphate [RHEA:45656]
  1-octadecanoyl-2-(9Z-octadecenoyl)-sn-glycero-3-phosphate + CTP + H(+) = 1-octadecanoyl-2-(9Z-octadecenoyl)-sn-glycero-3-cytidine-5'-diphosphate + diphosphate [RHEA:45664]

Not placed at a step:
Other members. Genes: ENSMLEG00000029636.1 (A0A2K5Y5S7)
